Organism: Prunus avium
Source: SweetcherryCyc enzyme list, placed on PMN pathways by enzyme name (computationally predicted pathway/genome database)

Reaction steps:
1. glycerol [out] => glycerol [in] (location: inner membrane (sensu Gram-negative Bacteria))
   no enzyme is linked to this step in the database
2. glycerol + ATP => H+ + sn-glycerol 3-phosphate + ADP (EC 2.7.1.30)
   enzyme: glycerol kinase, encoded by PAV_SC0001369.1_G100.1.MK
3. an electron-transfer quinone + sn-glycerol 3-phosphate [in] => an electron-transfer quinol + glycerone phosphate [in] (EC 1.1.5.3; location: inner membrane (sensu Gram-negative Bacteria))
   no enzyme is linked to this step in the database

Genes (1): PAV_SC0001369.1_G100.1.MK

This is the pathway glycerol degradation I

Identifier: PWY-4261
Pathway class: Glycerol Degradation
Linked pathways: glycerone phosphate -> gluconeogenesis I -> Glycolysis
Evidence in the reference record: experimental

Summary (from the reference record of this pathway):
In higher plants, the primary seed storage reserve is triacylglycerol. During seed germination, triacylglycerol is broken down to fatty acids and glycerol. Fatty acids are converted to sucrose via glyoxylate cycle to support seedling growth. Radio tracer experiments have also demonstrated that glycerol can be converted to sucrose as well. The contribution of carbon stored as glycerol is relatively small, being estimated of 5% of the total carbon. Two possible routes of glycerol catabolism have been proposed. In the first pathway, glycerol is phosphorylated to glycerol-3-phosphate by glycerol kinase, and then converted to dihydroxyacetone phosphate by glycerol-3-phosphate dehydrogenase. In the second pathway, glycerol is coverted to dihydroxyacetone by NAD-dependent glycerol dehydrogenase, and then phosphorylated to dihydroxyacetone phosphate by dihydroxyacetone kinase. The assertion of the first pathway, not the second pathway, in plants is supported by the following evidence: glycerol kinase and glycerol-3-phosphate dehydrogenase activities are detected in germinating seeds, whereas NAD-dependent glycerol dehydrogenase activity is not; the highest expression of the glycerol kinase and the FAD-dependent glycerol-3-phosphate dehydrogenase genes are detected during seed germination; the glycerol kinase mutant, gli1, of Arabidopsis is disrupted in glycerol catabolism and accumulates glycerol. It is worth noting that, in addition to the mitochondrial FAD-dependent glycerol-3-phosphate dehydrogenase, plants also have cytosolic and plastidial NAD-dependent glycerol-3-phosphate dehydrogenase that can convert glycerol-3-phosphate to dihydroxyacetone phosphate. But the NAD-dependent glycerol-3-phosphate dehydrogenase is unlikely to be involved in glycerol degradation since the equilibrium constant favors the synthesis of glycerol-3-phosphate. The product of glycerol degradation, dihydroxyacetone phosphate, can be converted to sugars via gluconeogenesis.
